D-glycero-D-manno-heptose 7-phosphate biosynthesis in Fusobacterium polymorphum

Class: Carbohydrate biosynthesis. Proteins placed by automatic annotation (unreviewed entries).

Sub-pathway: D-glycero-alpha-D-manno-heptose 7-phosphate and D-glycero-beta-D-manno-heptose 7-phosphate from sedoheptulose 7-phosphate
Step 1 of 1: D-sedoheptulose-7-phosphate isomerase (EC 5.3.1.28). Genes: gmhA (CBG50_07485, A0A1Z3CJT4)
  2 D-sedoheptulose 7-phosphate = D-glycero-alpha-D-manno-heptose 7-phosphate + D-glycero-beta-D-manno-heptose 7-phosphate [RHEA:27489]
